A KEGG organism pathway
Organism: Ruminococcus bicirculans (ex Wegman et al. 2014) (Prokaryotes > Bacteria > Clostridia > Ruminococcus)
Genes are placed on KEGG's reference pathway by orthology. The organism may not use every step.
Only part of this genome's gene assignments is listed here.

## Reaction sequence 1
Step 1: L-Serine => O-Acetyl-L-serine. L-Serine + Acetyl-CoA <=> O-Acetyl-L-serine + CoA (R00586, EC 2.3.1.30). Catalysed by serine O-acetyltransferase: cysE (RBI_II00120).
Step 2: O-Acetyl-L-serine + Hydrogen sulfide => L-Cysteine. O-Acetyl-L-serine + Hydrogen sulfide <=> L-Cysteine + Acetate (R00897, EC 2.5.1.47). Catalysed by cysteine synthase: cysK (RBI_I00675).

## Further reactions
  Sulfite <=> Hydrogen sulfide. Hydrogen sulfide + 3 NADP+ + 3 H2O <=> Sulfite + 3 NADPH + 3 H+ (R00858, EC 1.8.1.2). Catalysed by anaerobic sulfite reductase subunit C: RBI_I01809.
  3'-Phosphoadenylyl sulfate => Adenylyl sulfate. 3'-Phosphoadenylyl sulfate + H2O <=> Adenylyl sulfate + Orthophosphate (R00508, EC 3.1.3.7). Catalysed by bifunctional oligoribonuclease and PAP phosphatase NrnA: RBI_I00061.
  Sulfite <=> Hydrogen sulfide. Sulfite + 3 NADH + 3 H+ <=> Hydrogen sulfide + 3 NAD+ + 3 H2O (R10146). Catalysed by anaerobic sulfite reductase subunit C: RBI_I01809.
  L-Homoserine => O-Succinyl-L-homoserine. Succinyl-CoA + L-Homoserine <=> CoA + O-Succinyl-L-homoserine (R01777, EC 2.3.1.46). Catalysed by homoserine O-succinyltransferase/O-acetyltransferase: metA (RBI_I01121).

## Other genes on the map
  RBI_I01237: ABC transporter ATPase component [K02045; EC 7.3.2.3]

The pathway described above: Sulfur metabolism - Ruminococcus bicirculans (ex Wegman et al. 2014)
KEGG pathway rus00920
Class: Metabolism > Energy metabolism

## Modules complete in this genome
  Cysteine biosynthesis, serine => cysteine (M00021)
